Organism: Phytohabitans flavus. Proteins placed by automatic annotation (unreviewed entries).

Other members. Genes: pafA (Pflav_035250, A0A6F8XTG0)

Pathway: protein pupylation (protein modification) in Phytohabitans flavus.
